Pathway: Lysine biosynthesis - Sphingomonas abietis
KEGG pathway sabi00300
Organism: Sphingomonas abietis (Prokaryotes > Bacteria > Alphaproteobacteria > Sphingomonas)
Projected from a reference pathway through KEGG orthologs, so not all of it need apply to this organism.
Class: Metabolism > Amino acid metabolism

Lysine biosynthesis, succinyl-DAP pathway, aspartate => lysine (module M00016, complete in this genome):
1. L-Aspartate => 4-Phospho-L-aspartate. ATP + L-Aspartate <=> ADP + 4-Phospho-L-aspartate (R00480, EC 2.7.2.4). Catalysed by aspartate kinase: PBT88_15615.
2. 4-Phospho-L-aspartate => L-Aspartate 4-semialdehyde. L-Aspartate 4-semialdehyde + Orthophosphate + NADP+ <=> 4-Phospho-L-aspartate + NADPH + H+ (R02291, EC 1.2.1.11). Catalysed by aspartate-semialdehyde dehydrogenase: PBT88_14675.
3. L-Aspartate 4-semialdehyde => (2S,4S)-4-Hydroxy-2,3,4,5-tetrahydrodipicolinate. L-Aspartate 4-semialdehyde + Pyruvate <=> (2S,4S)-4-Hydroxy-2,3,4,5-tetrahydrodipicolinate + H2O (R10147, EC 4.3.3.7). Catalysed by 4-hydroxy-tetrahydrodipicolinate synthase: dapA (PBT88_08690).
4. (2S,4S)-4-Hydroxy-2,3,4,5-tetrahydrodipicolinate => 2,3,4,5-Tetrahydrodipicolinate. 2,3,4,5-Tetrahydrodipicolinate + NAD+ + H2O <=> (2S,4S)-4-Hydroxy-2,3,4,5-tetrahydrodipicolinate + NADH + H+ (R04198, EC 1.17.1.8). Catalysed by 4-hydroxy-tetrahydrodipicolinate reductase: dapB (PBT88_12985). Alternatively: 2,3,4,5-Tetrahydrodipicolinate + NADP+ + H2O <=> (2S,4S)-4-Hydroxy-2,3,4,5-tetrahydrodipicolinate + NADPH + H+ (R04199, EC 1.17.1.8). Catalysed by 4-hydroxy-tetrahydrodipicolinate reductase: dapB.
5. 2,3,4,5-Tetrahydrodipicolinate => N-Succinyl-2-L-amino-6-oxoheptanedioate. Succinyl-CoA + 2,3,4,5-Tetrahydrodipicolinate + H2O <=> CoA + N-Succinyl-2-L-amino-6-oxoheptanedioate (R04365, EC 2.3.1.117). Catalysed by 2,3,4,5-tetrahydropyridine-2,6-dicarboxylate N-succinyltransferase: dapD (PBT88_00170).
6. N-Succinyl-2-L-amino-6-oxoheptanedioate <=> N-Succinyl-LL-2,6-diaminoheptanedioate. N-Succinyl-LL-2,6-diaminoheptanedioate + 2-Oxoglutarate <=> N-Succinyl-2-L-amino-6-oxoheptanedioate + L-Glutamate (R04475, EC 2.6.1.17). Catalysed by acetylornithine/N-succinyldiaminopimelate aminotransferase: PBT88_04845.
7. N-Succinyl-LL-2,6-diaminoheptanedioate => LL-2,6-Diaminoheptanedioate. N-Succinyl-LL-2,6-diaminoheptanedioate + H2O <=> Succinate + LL-2,6-Diaminoheptanedioate (R02734, EC 3.5.1.18). Catalysed by succinyl-diaminopimelate desuccinylase: dapE (PBT88_05555).
8. LL-2,6-Diaminoheptanedioate <=> meso-2,6-Diaminoheptanedioate (R02735, EC 5.1.1.7). Catalysed by diaminopimelate epimerase: dapF (PBT88_14725).
9. meso-2,6-Diaminoheptanedioate => L-Lysine. meso-2,6-Diaminoheptanedioate <=> L-Lysine + CO2 (R00451, EC 4.1.1.20). Catalysed by diaminopimelate decarboxylase: lysA (PBT88_00140).

Further reactions:
- meso-2,6-Diaminoheptanedioate => UDP-N-acetylmuramoyl-L-alanyl-gamma-D-glutamyl-meso-2,6-diaminopimelate. ATP + UDP-N-acetylmuramoyl-L-alanyl-D-glutamate + meso-2,6-Diaminoheptanedioate <=> ADP + Orthophosphate + UDP-N-acetylmuramoyl-L-alanyl-gamma-D-glutamyl-meso-2,6-diaminopimelate (R02788, EC 6.3.2.13). Catalysed by UDP-N-acetylmuramoyl-L-alanyl-D-glutamate--2,6-diaminopimelate ligase: PBT88_04445.
- UDP-N-acetylmuramoyl-L-alanyl-gamma-D-glutamyl-meso-2,6-diaminopimelate => UDP-N-acetylmuramoyl-L-alanyl-D-glutamyl-6-carboxy-L-lysyl-D-alanyl-D-alanine. ATP + UDP-N-acetylmuramoyl-L-alanyl-gamma-D-glutamyl-meso-2,6-diaminopimelate + D-Alanyl-D-alanine <=> ADP + Orthophosphate + UDP-N-acetylmuramoyl-L-alanyl-D-glutamyl-6-carboxy-L-lysyl-D-alanyl-D-alanine (R04617, EC 6.3.2.10). Catalysed by UDP-N-acetylmuramoyl-tripeptide--D-alanyl-D-alanine ligase: PBT88_04450.
- L-Homoserine <=> L-Aspartate 4-semialdehyde. L-Homoserine + NAD+ <=> L-Aspartate 4-semialdehyde + NADH + H+ (R01773, EC 1.1.1.3). Catalysed by homoserine dehydrogenase: PBT88_01235.
- L-Homoserine <=> L-Aspartate 4-semialdehyde. L-Homoserine + NADP+ <=> L-Aspartate 4-semialdehyde + NADPH + H+ (R01775, EC 1.1.1.3). Catalysed by homoserine dehydrogenase: PBT88_01235.

Other genes on the map:
- PBT88_08400: pyridoxal-dependent decarboxylase, exosortase

Modules complete in this genome:
- Lysine biosynthesis, succinyl-DAP pathway, aspartate => lysine (M00016)
